One subsystem of EMBL GEMs Mailhella massiliensis Marseille P3199, a genome-scale metabolic model of Mailhella massiliensis Marseille P3199: 21 reactions and 12 genes.
The model file names no subsystems; reactions are grouped by the subsystem or pathway that their identifiers have in BiGG, VMH, KEGG or MetaCyc, so a group may be only a fragment of its pathway.

1. Calcium / sodium antiporter (1:1)
   Calcium [cytosol] + Sodium [periplasm] <-> Sodium [cytosol] + Calcium [periplasm]

2. Cadmium (+2) transport in via permease (no H+)
   Cadmium [periplasm] -> Cadmium [cytosol]

3. Chloride transport out via proton antiport (2:1) (periplasm)
   H+ [cytosol] + 2 Chloride [periplasm] -> 2 Chloride [cytosol] + H+ [periplasm]
   Genes: WP_077071601.1

4. Cobalt transport in via permease (no H+)
   Co2+ [periplasm] -> Co2+ [cytosol]

5. Copper transport in via permease (no H+)
   Cu2+ [periplasm] -> Cu2+ [cytosol]

6. Iron (II) transport via ABC system (periplasm)
   ATP [cytosol] + H2O [cytosol] + Fe2+ [periplasm] -> ADP [cytosol] + Fe2+ [cytosol] + H+ [cytosol] + Phosphate [cytosol]
   Genes: WP_077073765.1

7. Fe-enterobactin transport via ABC system (periplasm), EC 3.6.3.34
   ATP [cytosol] + H2O [cytosol] + Fe-enterobactin [periplasm] -> ADP [cytosol] + Fe-enterobactin [cytosol] + H+ [cytosol] + Phosphate [cytosol]

8. Fe-enterobactin reduction (Fe(III)-unloading)
   FADH2 + 2 Fe-enterobactin -> 2 Enterochelin + FAD + 2 Fe2+ + 2 H+  (cytosol)

9. Enterochelin transport (secretion periplasm)
   Enterochelin [periplasm] + H+ [periplasm] -> H+ [cytosol] + Enterochelin [extracellular space]
   Genes: WP_077072031.1 or WP_083717318.1

10. Magnesium (Mg+2) ABC transporter (ubtake, periplasm), EC 3.6.3.2
   ATP [cytosol] + H2O [cytosol] + Magnesium [periplasm] -> ADP [cytosol] + H+ [cytosol] + Magnesium [cytosol] + Phosphate [cytosol]
   Genes: WP_077071488.1

11. Manganese transport in via permease (no H+)
   Mn2+ [periplasm] -> Mn2+ [cytosol]

12. Nitrious oxide transport (diffusion)
   Nitrous oxide [periplasm] <-> Nitrous oxide [cytosol]
   Genes: none (spontaneous)

13. Sodium transport out via proton antiport (cytoplasm to periplasm)
   Sodium [cytosol] + H+ [periplasm] -> H+ [cytosol] + Sodium [periplasm]
   Genes: WP_077071340.1

14. Ammonia reversible transport (periplasm)
   Ammonium [periplasm] <-> Ammonium [cytosol]
   Genes: none (spontaneous)

15. Salmochelin S4 Fe III transport via ABC system periplasm
   ATP [cytosol] + H2O [cytosol] + Salmochelin-S4-Fe-III [periplasm] -> ADP [cytosol] + H+ [cytosol] + Phosphate [cytosol] + Salmochelin-S4-Fe-III [cytosol]

16. Salmochelin S4 Fe III reduction Fe III unloading
   FADH2 + 2 Salmochelin-S4-Fe-III -> FAD + 2 Fe2+ + 2 H+ + 2 Salmochelin-S4  (cytosol)

17. Salmochelin S4 transport secretion periplasm
   H+ [periplasm] + Salmochelin-S4 [periplasm] -> H+ [cytosol] + Salmochelin-S4 [extracellular space]

18. Sulfate transport in via proton symport (periplasm to cytoplasm)
   H+ [periplasm] + Sulfate [periplasm] -> H+ [cytosol] + Sulfate [cytosol]

19. Zinc (Zn+2) transport via ABC system (periplasm), EC 3.6.3.5
   ATP [cytosol] + H2O [cytosol] + Zinc [periplasm] -> ADP [cytosol] + H+ [cytosol] + Phosphate [cytosol] + Zinc [cytosol]
   Genes: WP_077073175.1 and WP_077073178.1 and WP_083717380.1

20. Potassium transport in via proton symport (periplasm)
   H+ [periplasm] + Potassium [periplasm] -> H+ [cytosol] + Potassium [cytosol]
   Genes: WP_077071460.1 or WP_077073852.1

21. Potassium transport out via proton antiport (periplasm)
   Potassium [cytosol] + H+ [periplasm] -> H+ [cytosol] + Potassium [periplasm]
   Genes: WP_077071340.1 or WP_077071563.1

Genes: WP_077071601.1, WP_077073765.1, WP_077072031.1, WP_083717318.1, WP_077071460.1, WP_077073852.1, WP_077071340.1, WP_077071563.1, WP_077071488.1, WP_077073175.1, WP_077073178.1, WP_083717380.1

Subsystem: Inorganic Ion Transport and Metabolism